# Phytohormone action > ethylene > biosynthesis > regulatory substrate adaptor of CUL3-BTB E3 ubiquitin ligase (ETO)

Organism: Punica granatum
Source: MapMan bin assignment (PLAZA 5.0)

Genes assigned to this bin (4):
PGR044G0295, PGR119G1694, PGR044G1469, PGR031G0909

Identifier: 11.5.1.3
Parent bin: Phytohormone action > ethylene > biosynthesis
